A KEGG organism pathway
Organism: Salinimonas marina (Prokaryotes > Bacteria > other Gammaproteobacteria > Salinimonas)
The steps and any description are KEGG's general ones. This genome's genes are matched to them by orthology.
Only part of this genome's gene assignments is listed here.

Genes
  sbcB (IT774_09585): exodeoxyribonuclease I [K01141; EC 3.1.11.1]
  ligA (IT774_08755): NAD-dependent DNA ligase LigA [K01972; EC 6.5.1.2]
  dnaE (IT774_12670): DNA polymerase III subunit alpha [K02337; EC 2.7.7.7]
  dnaN (IT774_16690): DNA polymerase III subunit beta [K02338; EC 2.7.7.7]
  IT774_02945: DNA polymerase III subunit chi [K02339; EC 2.7.7.7]
  holA (IT774_08950): DNA polymerase III subunit delta [K02340; EC 2.7.7.7]
  holB (IT774_09335): DNA polymerase III subunit delta' [K02341; EC 2.7.7.7]
  dnaQ (IT774_09500): DNA polymerase III subunit epsilon [K02342; EC 2.7.7.7]
  IT774_11910: DNA polymerase III subunit epsilon [K02342; EC 2.7.7.7]
  mutS (IT774_13040): DNA mismatch repair protein MutS [K03555]
  mutH (IT774_14585): DNA mismatch repair protein MutH [K03573]
  xseB (IT774_05345): exodeoxyribonuclease VII small subunit [K03602; EC 3.1.11.6]
  uvrD (IT774_00500): DNA helicase II [K03657; EC 5.6.2.4]
  IT774_15220: Dam family site-specific DNA-(adenine-N6)-methyltransferase [K06223; EC 2.1.1.72]
  recJ (IT774_13850): single-stranded-DNA-specific exonuclease [K07462; EC 3.1.-.-]

Name of this pathway: Mismatch repair - Salinimonas marina
KEGG pathway smaa03430
Class: Genetic Information Processing > Replication and repair
